Energy Metabolism in Bacillus korlensis NBRC 107688
Subsystem of EMBL GEMs Bacillus korlensis NBRC 107688, a genome-scale metabolic model of Bacillus korlensis NBRC 107688. It holds 4 reactions and 6 genes.
The model file names no subsystems; reactions are grouped by the subsystem or pathway that their identifiers have in BiGG, VMH, KEGG or MetaCyc, so a group may be only a fragment of its pathway.

1. Menaquinone:FAD oxidoreductase
   Flavin adenine dinucleotide reduced + Menaquinone 8 → Flavin adenine dinucleotide oxidized + Menaquinol 8  (cytosol)
   Genes: WP_066056895.1 and WP_066058161.1 and WP_066058165.1

2. NAD:FAD oxidoreductase
   Flavin adenine dinucleotide reduced + 2 Nicotinamide adenine dinucleotide + Ferredoxin (reduced form 4:2) ⇌ Flavin adenine dinucleotide oxidized + 2 Nicotinamide adenine dinucleotide - reduced + Ferredoxin (oxidized form 4:2)  (cytosol)
   Genes: WP_066058161.1 and WP_066058165.1

3. Rubredoxin oxidoreductase
   Nicotinamide adenine dinucleotide - reduced + 2 Rubredoxin oxidized → H+ + Nicotinamide adenine dinucleotide + 2 Rubredoxin reduced  (cytosol)
   Genes: WP_066054292.1 and WP_066059146.1

4. Rubredoxin oxygen reductase
   4 H+ + O2 + 4 Rubredoxin reduced → 2 H2O + 4 Rubredoxin oxidized  (cytosol)
   Genes: WP_066054288.1 and WP_066054292.1